Ascorbate and aldarate metabolism in unclassified Oscillibacter (metagenomic species pangenome msp_0861)
Subsystem of Gut microbiome atlas model msp_0861, a genome-scale metabolic model of unclassified Oscillibacter (metagenomic species pangenome msp_0861). It holds 4 reactions.
The model file names no subsystems; reactions are grouped by the subsystem or pathway that their identifiers have in BiGG, VMH, KEGG or MetaCyc, so a group may be only a fragment of its pathway.

- 5-Dehydro-4-deoxy-D-glucarate <=> Pyruvate + Tartronate semialdehyde in the cytosol. 5-Dehydro-4-deoxy-D-glucarate tartronate-semialdehyde-lyase (EC 4.1.2.20), no gene assigned.
- Pyruvate + Tartronate semialdehyde <=> 2-Dehydro-3-deoxy-D-glucarate in the cytosol. rxn02346 (EC 4.1.2.20), no gene assigned.
- 2 H2O + NAD + Glucurone => NADH + 3 H+ + D-Glucarate in the cytosol. D-Glucuronolactone:NAD+ oxidoreductase (EC 1.2.1.3), no gene assigned.
- H2O + L-Galactose 1-phosphate => Phosphate + H+ + L-Galactose in the cytosol. rxn07489 (EC 3.1.3.-), no gene assigned.